Glycerol degradation via glycerol kinase pathway in Petasospora fabianii

Class: Polyol metabolism. Proteins placed by automatic annotation (unreviewed entries).

Other members. Genes: BON22_0141 (A0A1V2LF60)
